Na+-translocating Fd:NADH oxidoreductase in Hydrogenophilus thermoluteolus TH-1

Genome GCF_003574215.1 (Other_Proteobacteria); 6 of 6 orthologous groups present.

- RnfA, Na+-translocating ferredoxin:NAD+ oxidoreductase RNF, RnfA subunit (COG4657; EC 7.2.1.2): HPTL_RS08240 (WP_119335556.1, 192 aa)
  2 reduced [2Fe-2S]-[ferredoxin] + Na(+)(in) + NAD(+) + H(+) = 2 oxidized [2Fe-2S]-[ferredoxin] + Na(+)(out) + NADH
- RnfB, Na+-translocating ferredoxin:NAD+ oxidoreductase RNF, RnfB subunit (COG2878; EC 7.2.1.2): HPTL_RS08245 (WP_119335557.1, 187 aa)
  2 reduced [2Fe-2S]-[ferredoxin] + Na(+)(in) + NAD(+) + H(+) = 2 oxidized [2Fe-2S]-[ferredoxin] + Na(+)(out) + NADH
- RnfC, Na+-translocating ferredoxin:NAD+ oxidoreductase  RNF, RnfC subunit (COG4656; EC 7.2.1.2): HPTL_RS08250 (WP_119335558.1, 563 aa)
  2 reduced [2Fe-2S]-[ferredoxin] + Na(+)(in) + NAD(+) + H(+) = 2 oxidized [2Fe-2S]-[ferredoxin] + Na(+)(out) + NADH
- RnfD, Na+-translocating ferredoxin:NAD+ oxidoreductase  RNF, RnfD subunit (COG4658; EC 7.2.1.2): HPTL_RS08255 (WP_119335559.1, 330 aa)
  2 reduced [2Fe-2S]-[ferredoxin] + Na(+)(in) + NAD(+) + H(+) = 2 oxidized [2Fe-2S]-[ferredoxin] + Na(+)(out) + NADH
- RnfE, Na+-translocating ferredoxin:NAD+ oxidoreductase  RNF, RnfE subunit (COG4660; EC 7.2.1.2): HPTL_RS08265 (WP_119335561.1, 236 aa)
  2 reduced [2Fe-2S]-[ferredoxin] + Na(+)(in) + NAD(+) + H(+) = 2 oxidized [2Fe-2S]-[ferredoxin] + Na(+)(out) + NADH
- RnfG, Na+-translocating ferredoxin:NAD+ oxidoreductase RNF, RnfG subunit (COG4659; EC 7.2.1.2): HPTL_RS08260 (WP_170141316.1, 229 aa)
  2 reduced [2Fe-2S]-[ferredoxin] + Na(+)(in) + NAD(+) + H(+) = 2 oxidized [2Fe-2S]-[ferredoxin] + Na(+)(out) + NADH
